# Vesicle trafficking > ER export trafficking > Coat protein II (COPII) coatomer machinery > coat protein complex > scaffolding component Sec13

Organism: Oryza sativa ssp. indica
Source: MapMan bin assignment (PLAZA 5.0)

Genes assigned to this bin (3):
- OsR498G0202919300.01
- OsR498G0307317700.01
- OsR498G0713877600.01

Identifier: 22.1.1.1.1
Parent bin: Vesicle trafficking > ER export trafficking > Coat protein II (COPII) coatomer machinery > coat protein complex
